MapMan bin: RNA processing > RNA modification > tRNA methylation > TRM7-TRM732/TRM734 tRNA cytidine/guanosine-methyltransferase complex > component TRM732
Species: Selaginella moellendorffii
Database: MapMan bin assignment (PLAZA 5.0)
Identifier: 16.5.7.2.2
Parent bin: RNA processing > RNA modification > tRNA methylation > TRM7-TRM732/TRM734 tRNA cytidine/guanosine-methyltransferase complex

Genes assigned to this bin (1):
- SMO367G0809
